# Teichoic acid biosynthesis - Fructilactobacillus hinvesii
KEGG pathway fhin00552
Organism: Fructilactobacillus hinvesii (Prokaryotes > Bacteria > Bacilli > Fructilactobacillus)
Projected from a reference pathway through KEGG orthologs, so not all of it need apply to this organism.
Class: Metabolism > Glycan biosynthesis and metabolism

Teichoic acids (TAs) are a class of cell surface glycopolymers found in the cell wall of Gram-positive bacteria. They are anionic polymers consisting of glycerol phosphate (GroP) or ribitol phosphate (RboP) repeat units linked by phosphodiester bonds. There are two types of teichoic acids: wall teichoic acid (WTA), which is attached to peptidoglycan by a disaccharide linkage unit, and lipoteichoic acid (LTA), which is attached to the plasma membrane by the Glc-DAG anchor. The repat units of both WTA and LTA may further be modified by glycosyl residues and/or D-alanine esters, generating structural variations.

## Reactions
Phosphatidylglycerol + Glc2-DAG => GroP-Glc2DAG. Phosphatidylglycerol + Glc2-DAG <=> 1,2-Diacyl-sn-glycerol + GroP-Glc2DAG (R12900, EC 2.7.8.20). Catalysed by lipoteichoic acid synthase: M3M39_02195, M3M39_03585.
Phosphatidylglycerol + GroP-Glc2DAG => Polyglycerolphosphate lipoteichoic acid. n Phosphatidylglycerol + GroP-Glc2DAG <=> n 1,2-Diacyl-sn-glycerol + Polyglycerolphosphate lipoteichoic acid (R12901). Catalysed by lipoteichoic acid synthase: M3M39_02195, M3M39_03585.
UDP-D-glucose + 1,2-Diacyl-sn-glycerol => alpha-Glc-DAG. UDP-D-glucose + 1,2-Diacyl-sn-glycerol <=> UDP + alpha-Glc-DAG (R12902, EC 2.4.1.337). Catalysed by 1,2-diacylglycerol 3-alpha-glucosyltransferase: M3M39_03570.
UDP-D-galactose + alpha-Glc-DAG => GalGlc-DAG. UDP-D-galactose + alpha-Glc-DAG <=> UDP + GalGlc-DAG (R12903, EC 2.4.1.-). Catalysed by 1,2-diacylglycerol-3-alpha-glucose alpha-1,2-galactosyltransferase: M3M39_03575.
Phosphatidylglycerol + GroP-Gal-Glc-DAG => Polyglycerolphosphate lipoteichoic acid. n Phosphatidylglycerol + GroP-Gal-Glc-DAG <=> n 1,2-Diacyl-sn-glycerol + Polyglycerolphosphate lipoteichoic acid (R12813). Catalysed by lipoteichoic acid synthase: M3M39_02195, M3M39_03585.

## Other genes on the map
M3M39_00705: LCP family protein [K01005; EC 2.7.8.-]
M3M39_07105: LCP family protein [K01005; EC 2.7.8.-]
